Cell wall organisation > cellulose > cellulose synthase complex (CSC) > CSC components > cellulose synthase (CesA)
Tripterygium wilfordii, MapMan bin assignment (PLAZA 5.0)

Identifier: 21.1.1.1.1
Parent bin: Cell wall organisation > cellulose > cellulose synthase complex (CSC) > CSC components

Genes assigned to this bin (12):
TWI09G0446, TWI12G0686, TWI31G1314, TWI32G0232, TWI32G0823, TWI34G1108, TWI38G1414, TWI53G0830, TWI63G1491, TWI73G1221, TWI75G0410, TWI79G0455
